Organism: Suttonella R2A3, genome GCF_021513215.1 (Gammaproteobacteria); 9 of 18 orthologous groups of one pathway present.

- Glk, Glucokinase (COG0837; EC 2.7.1.2): L0B52_RS09490 (WP_235064476.1, 321 aa)
- Pgi, Glucose-6-phosphate isomerase (COG0166; EC 5.3.1.9): L0B52_RS09425 (WP_235064463.1, 525 aa)
- FbaB, Fructose bisphosphate aldolase, class IA (COG1830; EC 4.1.2.13): L0B52_RS02335 (WP_235064933.1, 352 aa)
- TpiA, Triosephosphate isomerase (COG0149; EC 5.3.1.1): L0B52_RS07215 (WP_235064058.1, 242 aa)
- GapA, Glyceraldehyde-3-phosphate dehydrogenase (COG0057; EC 1.2.1.12): L0B52_RS03200 (WP_235065102.1, 338 aa)
- Pgk, 3-phosphoglycerate kinase (COG0126; EC 2.7.2.3): L0B52_RS03195 (WP_235065101.1, 386 aa)
- GpmA, Phosphoglycerate mutase, BPG-dependent (COG0588; EC 5.4.2.11): L0B52_RS08585 (WP_235064313.1, 249 aa)
- Eno, Enolase (COG0148; EC 4.2.1.11): L0B52_RS03835 (WP_235065222.1, 428 aa)
- PykF, Pyruvate kinase (COG0469; EC 2.7.1.40): L0B52_RS06985 (WP_235064014.1, 484 aa)
Not found in this genome: Hxk (COG5026), OxdD (COG2140), PfkA (COG0205), RbsK (COG0524), Pfk2 (COG4809), Fba (COG0191), Fba1 (COG3588), GpmI (COG0696), ApgM (COG3635)

Pathway or system: Glycolysis.
